Pathway: Lipopolysaccharide biosynthesis - Veillonella atypica
KEGG pathway vat00540
Organism: Veillonella atypica (Prokaryotes > Bacteria > other Bacillota > Veillonella)
Projected from a reference pathway through KEGG orthologs, so not all of it need apply to this organism.
Class: Metabolism > Glycan biosynthesis and metabolism

KDO2-lipid A biosynthesis, Raetz pathway, LpxL-LpxM type (module M00060, partly present):
Step 1: UDP-N-acetyl-alpha-D-glucosamine => UDP-3-O-(3-hydroxytetradecanoyl)-N-acetylglucosamine. (3R)-3-Hydroxytetradecanoyl-[acyl-carrier protein] + UDP-N-acetyl-alpha-D-glucosamine <=> Acyl-carrier protein + UDP-3-O-(3-hydroxytetradecanoyl)-N-acetylglucosamine (R04567, EC 2.3.1.129). Catalysed by UDP-N-acetylglucosamine acyltransferase: B7L28_02770.
Step 2: UDP-3-O-(3-hydroxytetradecanoyl)-N-acetylglucosamine => UDP-3-O-(3-hydroxytetradecanoyl)-D-glucosamine. UDP-3-O-(3-hydroxytetradecanoyl)-N-acetylglucosamine + H2O <=> UDP-3-O-(3-hydroxytetradecanoyl)-D-glucosamine + Acetate (R04587, EC 3.5.1.108). Catalysed by UDP-3-O-[3-hydroxymyristoyl] N-acetylglucosamine deacetylase: B7L28_02760.
Step 3: UDP-3-O-(3-hydroxytetradecanoyl)-D-glucosamine => UDP-2,3-bis(3-hydroxytetradecanoyl)glucosamine. UDP-3-O-(3-hydroxytetradecanoyl)-D-glucosamine + (3R)-3-Hydroxytetradecanoyl-[acyl-carrier protein] <=> UDP-2,3-bis(3-hydroxytetradecanoyl)glucosamine + Acyl-carrier protein (R04550, EC 2.3.1.191). Catalysed by UDP-3-O-[3-hydroxymyristoyl] glucosamine N-acyltransferase: B7L28_02750.
Step 4: UDP-2,3-bis(3-hydroxytetradecanoyl)glucosamine => Lipid X. UDP-2,3-bis(3-hydroxytetradecanoyl)glucosamine + H2O <=> UMP + Lipid X (R04549, EC 3.6.1.54). Catalysed by UDP-2,3-diacylglucosamine hydrolase: B7L28_02775.
Step 5: UDP-2,3-bis(3-hydroxytetradecanoyl)glucosamine + Lipid X => Lipid A disaccharide. UDP-2,3-bis(3-hydroxytetradecanoyl)glucosamine + Lipid X <=> UDP + Lipid A disaccharide (R04606, EC 2.4.1.182). Catalysed by lipid-A-disaccharide synthase: B7L28_02780.
Step 6: Lipid A disaccharide => 2,3,2'3'-Tetrakis(3-hydroxytetradecanoyl)-D-glucosaminyl-1,6-beta-D-glucosamine 1,4'-bisphosphate. ATP + Lipid A disaccharide <=> ADP + 2,3,2'3'-Tetrakis(3-hydroxytetradecanoyl)-D-glucosaminyl-1,6-beta-D-glucosamine 1,4'-bisphosphate (R04657, EC 2.7.1.130). Catalysed by tetraacyldisaccharide 4'-kinase: B7L28_02795.
Step 7: 2,3,2'3'-Tetrakis(3-hydroxytetradecanoyl)-D-glucosaminyl-1,6-beta-D-glucosamine 1,4'-bisphosphate => 3-Deoxy-D-manno-octulosonyl-lipid IV(A). 2,3,2'3'-Tetrakis(3-hydroxytetradecanoyl)-D-glucosaminyl-1,6-beta-D-glucosamine 1,4'-bisphosphate + CMP-3-deoxy-D-manno-octulosonate <=> 3-Deoxy-D-manno-octulosonyl-lipid IV(A) + CMP (R04658, EC 2.4.99.12). Catalysed by 3-deoxy-D-manno-octulosonic-acid transferase: B7L28_02790.
Step 8: 3-Deoxy-D-manno-octulosonyl-lipid IV(A) => KDO2-lipid IVA. 3-Deoxy-D-manno-octulosonyl-lipid IV(A) + CMP-3-deoxy-D-manno-octulosonate <=> KDO2-lipid IVA + CMP (R05074, EC 2.4.99.13). Catalysed by 3-deoxy-D-manno-octulosonic-acid transferase: B7L28_02790.
Step 9: KDO2-lipid IVA => Lauroyl-KDO2-lipid IV(A). Reaction R05146. No gene is listed for this step.
Step 10: Lauroyl-KDO2-lipid IV(A) => KDO2-lipid A. Reaction R05075. No gene is listed for this step.

Further reactions:
* 3-Deoxy-D-manno-octulosonyl-lipid IV(A) + CMP-3-deoxy-D-manno-octulosonate <=> Di[3-deoxy-D-manno-octulosonyl]-lipid IV(A) + CMP (R06285, EC 2.4.99.13). Catalysed by 3-deoxy-D-manno-octulosonic-acid transferase: B7L28_02790.

Other genes on the map:
* B7L28_03620: lipopolysaccharide heptosyltransferase [K02841; EC 2.4.99.23]
* B7L28_03625: glycosyl transferase [K02843; EC 2.4.99.24]
* B7L28_03990: arylsulfatase [K19353; EC 2.7.8.-]
